Organism: Pomacea canaliculata. Proteins placed by automatic annotation (unreviewed entries).

Other members. Genes: C0Q70_19082 (A0A2T7NIB7)

Pathway: fatty acid metabolism (lipid metabolism) in Pomacea canaliculata.
